EMBL GEMs Marinobacter excellens HL 55: Glycine and Serine Metabolism
Organism: Marinobacter excellens HL 55
9 reactions and 11 genes.
The model file names no subsystems; reactions are grouped by the subsystem or pathway that their identifiers have in BiGG, VMH, KEGG or MetaCyc, so a group may be only a fragment of its pathway.

1. Alanine glyoxylate aminotransferase  irreversible, EC 2.6.1.44
   L-Alanine + Glyoxylate <-> Glycine + Pyruvate  (cytosol)
   Genes: WP_044386737.1

2. Glycine hydroxymethyltransferase, reversible, EC 2.1.2.1
   L-Serine + 5,6,7,8-Tetrahydrofolate <-> Glycine + H2O + 5,10-Methylenetetrahydrofolate  (cytosol)
   Genes: WP_044387465.1

3. Glycine C-acetyltransferase, EC 2.3.1.37
   Acetyl-CoA + Glycine <-> L-2-Amino-3-oxobutanoate + CoA  (cytosol)

4. D-serine dehydrogenase
   NADP+ + D-Serine <-> 2-Aminomalonate semialdehyde + H+ + NADPH  (cytosol)
   Genes: WP_044384751.1 or WP_044385618.1

5. L-serine dehydrogenase, EC 1.1.1.276
   NADP+ + L-Serine <-> 2-Aminomalonate semialdehyde + H+ + NADPH  (cytosol)
   Genes: WP_044384751.1 or WP_044385618.1 or WP_044388453.1

6. Glycerate kinase, EC 2.7.1.31
   ATP + (R)-Glycerate -> D-Glycerate 2-phosphate + ADP + H+  (cytosol)
   Genes: WP_044386548.1

7. Phosphoglycerate dehydrogenase, EC 1.1.1.95
   3-Phospho-D-glycerate + NAD+ -> 3-Phosphohydroxypyruvate + H+ + NADH  (cytosol)
   Genes: WP_044389449.1

8. Phosphoserine transaminase, EC 2.6.1.52
   3-Phosphohydroxypyruvate + L-Glutamate -> 2-Oxoglutarate + O-Phospho-L-serine  (cytosol)
   Genes: WP_044385110.1

9. Phosphoserine phosphatase (L-serine), EC 3.1.3.3
   H2O + O-Phospho-L-serine -> Phosphate + L-Serine  (cytosol)
   Genes: WP_044387518.1 or WP_044388946.1 or WP_044389453.1